Acetyl-CoA biosynthesis in Lutibacter oricola

Class: Metabolic intermediate biosynthesis. Proteins placed by automatic annotation (unreviewed entries).

Sub-pathway: acetyl-CoA from acetate
Step 1 of 2: acetate kinase (EC 2.7.2.1). Genes: ackA (SAMN05444411_10260, A0A1H2VX15)
  acetate + ATP = acetyl phosphate + ADP [RHEA:11352]
Step 2 of 2: phosphate acetyltransferase (EC 2.3.1.8). Genes: SAMN05444411_10259 (A0A1H2VXD9)
  acetyl-CoA + phosphate = acetyl phosphate + CoA [RHEA:19521]
